Degradation of flavonoids - Obesumbacterium proteus
KEGG pathway opo00946
Organism: Obesumbacterium proteus (Prokaryotes > Bacteria > Enterobacteria > Obesumbacterium)
The steps and any description are KEGG's general ones. This genome's genes are matched to them by orthology.
Class: Metabolism > Biosynthesis of other secondary metabolites

[Reactions]
Daidzin => Daidzein. Daidzin + H2O <=> Daidzein + beta-D-Glucose (R13051, EC 3.2.1.21). Catalysed by beta-glucosidase: DSM2777_17965.
Genistin => Genistein. Genistin + H2O <=> Genistein + beta-D-Glucose (R13052, EC 3.2.1.21). Catalysed by beta-glucosidase: DSM2777_17965.
Isoquercitrin => Quercetin. Isoquercitrin + H2O <=> Quercetin + beta-D-Glucose (R13065, EC 3.2.1.21). Catalysed by beta-glucosidase: DSM2777_17965.
Naringenin 7-O-beta-D-glucoside => Naringenin. Naringenin 7-O-beta-D-glucoside + H2O <=> Naringenin + beta-D-Glucose (R13081, EC 3.2.1.21). Catalysed by beta-glucosidase: DSM2777_17965.
